A KEGG organism pathway
Organism: Alligator mississippiensis (American alligator) (Eukaryotes > Animals > Reptiles > Crocodylia)
Genes are placed on KEGG's reference pathway by orthology. The organism may not use every step.

Reaction sequence 1 (genes listed for only part of it):
1) L-Aspartate => Iminoaspartate. L-Aspartate + NAD+ <=> Iminoaspartate + NADH + H+ (R07410, EC 1.4.1.21). Catalysed by aspartate dehydrogenase: ASPDH (102562574). Alternatively: L-Aspartate + NADP+ <=> Iminoaspartate + NADPH + H+ (R07407, EC 1.4.1.21). Catalysed by aspartate dehydrogenase: ASPDH.
2) Iminoaspartate => Quinolinate. Reaction R04292. No gene is listed for this step.
3) Quinolinate => Nicotinate D-ribonucleotide. Nicotinate D-ribonucleotide + Diphosphate + CO2 <=> Quinolinate + 5-Phospho-alpha-D-ribose 1-diphosphate (R03348, EC 2.4.2.19). Catalysed by nicotinate-nucleotide pyrophosphorylase (carboxylating): QPRT (102573399).
4) Nicotinate D-ribonucleotide <=> Deamino-NAD+. ATP + Nicotinate D-ribonucleotide <=> Diphosphate + Deamino-NAD+ (R03005, EC 2.7.7.1, 2.7.7.18). Catalysed by nicotinamide mononucleotide adenylyltransferase: NMNAT1 (102563936), NMNAT3 (102575188), NMNAT2 (102577017).
5) Deamino-NAD+ => NAD+. ATP + Deamino-NAD+ + L-Glutamine + H2O <=> AMP + Diphosphate + NAD+ + L-Glutamate (R00257, EC 6.3.5.1). Catalysed by NAD+ synthase (glutamine-hydrolysing): NADSYN1 (102570777).

Further reactions:
  Nicotinate D-ribonucleotide <=> Nicotinate. Nicotinate D-ribonucleotide + Diphosphate + ADP + Orthophosphate <=> Nicotinate + 5-Phospho-alpha-D-ribose 1-diphosphate + ATP + H2O + H+ (R01724, EC 6.3.4.21). Catalysed by nicotinate phosphoribosyltransferase: NAPRT (106737456).
  Nicotinate D-ribonucleotide => Nicotinate D-ribonucleoside. Nicotinate D-ribonucleotide + H2O <=> Nicotinate D-ribonucleoside + Orthophosphate (R03346, EC 3.1.3.5). Catalysed by 5'-nucleotidase: NT5C1B (102557948), NT5M (102561341), 102564249, NT5C1A (102570955), NT5C (102571879), NT5C2 (102576253); 5'-nucleotidase: NT5E (102576072).
  Nicotinate D-ribonucleoside <=> Nicotinate. Nicotinate D-ribonucleoside + Orthophosphate <=> Nicotinate + alpha-D-Ribose 1-phosphate + H+ (R02295, EC 2.4.2.1). Catalysed by purine-nucleoside phosphorylase: PNP (102560242), 102575012.
  Nicotinate D-ribonucleoside => Nicotinate D-ribonucleotide. Nicotinate D-ribonucleotide + ADP <=> Nicotinate D-ribonucleoside + ATP (R03347, EC 2.7.1.173). Catalysed by nicotinamide/nicotinate riboside kinase: NMRK2 (102560288), NMRK1 (102567944), ITGB1BP3 (102571069).
  Deamino-NAD+ => Nicotinate D-ribonucleotide. Deamino-NAD+ + H2O <=> AMP + Nicotinate D-ribonucleotide (R03004, EC 3.6.1.22, 3.6.1.9). Catalysed by ectonucleotide pyrophosphatase/phosphodiesterase family member 1/3: ENPP1 (102562003), ENPP3 (102566205); NAD+ diphosphatase: NUDT12 (102557743), NUDT13 (102558339).
  NAD+ => Nicotinamide. NAD+ + H2O <=> Nicotinamide + ADP-ribose (R00102, EC 3.2.2.6). Catalysed by ADP-ribosyl cyclase 2: BST1 (102559494); NAD(+) hydrolase SARM1: SARM1 (102573830).
  Nicotinamide => 1-Methylnicotinamide. S-Adenosyl-L-methionine + Nicotinamide + H+ <=> S-Adenosyl-L-homocysteine + 1-Methylnicotinamide (R01269, EC 2.1.1.1). Catalysed by nicotinamide N-methyltransferase: 102560500, NNMT (102572902).
  1-Methylnicotinamide => N1-Methyl-4-pyridone-5-carboxamide. 1-Methylnicotinamide + Oxygen + H2O <=> N1-Methyl-4-pyridone-5-carboxamide + Hydrogen peroxide + H+ (R04085, EC 1.2.3.1). Catalysed by aldehyde oxidase: 102557817, 102558050, 102558282, AOX1 (102558513).
  1-Methylnicotinamide => N1-Methyl-2-pyridone-5-carboxamide. 1-Methylnicotinamide + Oxygen + H2O <=> N1-Methyl-2-pyridone-5-carboxamide + Hydrogen peroxide + H+ (R08408, EC 1.2.3.1). Catalysed by aldehyde oxidase: 102557817, 102558050, 102558282, AOX1.
  NAD+ => Nicotinamide D-ribonucleotide. NAD+ + H2O <=> AMP + Nicotinamide D-ribonucleotide (R00103, EC 3.6.1.22, 3.6.1.9). Catalysed by ectonucleotide pyrophosphatase/phosphodiesterase family member 1/3: ENPP1, ENPP3; NAD+ diphosphatase: NUDT12, NUDT13.
  Nicotinamide D-ribonucleotide <=> NAD+. ATP + Nicotinamide D-ribonucleotide <=> Diphosphate + NAD+ (R00137, EC 2.7.7.1, 2.7.7.18). Catalysed by nicotinamide mononucleotide adenylyltransferase: NMNAT1, NMNAT3, NMNAT2.
  NAD+ => NADP+. ATP + NAD+ <=> ADP + NADP+ (R00104, EC 2.7.1.23). Catalysed by NAD+ kinase: NADK2 (102559802), NADK (102570225).
  NADP+ => Nicotinamide. NADP+ + Nicotinate <=> Nicotinamide + Nicotinic acid adenine dinucleotide phosphate (R00119, EC 2.4.99.20). Catalysed by ADP-ribosyl cyclase 2: BST1.
  NAD+ => Nicotinamide. NAD+ + Histone N6-acetyl-L-lysine + H2O <=> Nicotinamide + Histone-L-lysine + O-Acetyl-ADP-ribose + H+ (R10633, EC 2.3.1.286). Catalysed by NAD-dependent protein deacetylase sirtuin 1: SIRT1 (102561292); NAD-dependent protein deacetylase sirtuin 2: SIRT2 (102560050); NAD-dependent protein deacetylase sirtuin 3: SIRT3 (102562277); NAD-dependent protein deacetylase/lipoamidase sirtuin 4: SIRT4 (102558286); NAD-dependent protein deacetylase sirtuin 5: SIRT5 (102570727); NAD-dependent protein deacetylase sirtuin 6: SIRT6 (102558981); NAD-dependent protein deacetylase sirtuin 7: SIRT7 (102562811).
  NAD+ => Nicotinamide. NAD+ + Protein N6-acetyl-L-lysine + H2O <=> Nicotinamide + Protein lysine + O-Acetyl-ADP-ribose + H+ (R10634, EC 2.3.1.286). Catalysed by NAD-dependent protein deacetylase sirtuin 1: SIRT1; NAD-dependent protein deacetylase sirtuin 2: SIRT2; NAD-dependent protein deacetylase sirtuin 3: SIRT3; NAD-dependent protein deacetylase/lipoamidase sirtuin 4: SIRT4; NAD-dependent protein deacetylase sirtuin 5: SIRT5; NAD-dependent protein deacetylase sirtuin 6: SIRT6; NAD-dependent protein deacetylase sirtuin 7: SIRT7.
  NAD+ <=> NADP+. NADPH + NAD+ + H+ <=> NADP+ + NADH + H+ (R13176, EC 7.1.1.1). Catalysed by proton-translocating NAD(P)+ transhydrogenase: NNT (102561864), 102565872.
  Nicotinamide D-ribonucleotide <=> Nicotinamide. Nicotinamide D-ribonucleotide + Diphosphate <=> Nicotinamide + 5-Phospho-alpha-D-ribose 1-diphosphate (R01271, EC 2.4.2.12). Catalysed by nicotinamide phosphoribosyltransferase: NAMPT (102559045).
  Nicotinamide D-ribonucleotide => Nicotinamide-beta-riboside. Nicotinamide D-ribonucleotide + H2O <=> Nicotinamide-beta-riboside + Orthophosphate (R02323, EC 3.1.3.5). Catalysed by 5'-nucleotidase: NT5C1B, NT5M, 102564249, NT5C1A, NT5C, NT5C2; 5'-nucleotidase: NT5E.
  Nicotinamide-beta-riboside <=> Nicotinamide. Nicotinamide-beta-riboside + Orthophosphate <=> Nicotinamide + alpha-D-Ribose 1-phosphate (R02294, EC 2.4.2.1). Catalysed by purine-nucleoside phosphorylase: PNP, 102575012.
  Nicotinamide-beta-riboside => Nicotinamide D-ribonucleotide. ATP + Nicotinamide-beta-riboside <=> ADP + Nicotinamide D-ribonucleotide (R02324, EC 2.7.1.22). Catalysed by nicotinamide/nicotinate riboside kinase: NMRK2, NMRK1, ITGB1BP3.

The pathway described above: Nicotinate and nicotinamide metabolism - Alligator mississippiensis (American alligator)
KEGG pathway amj00760
Class: Metabolism > Metabolism of cofactors and vitamins

Modules complete in this genome:
  NAD biosynthesis, tryptophan => quinolinate => NAD (M00912)
